# Coenzyme metabolism > thiamine pyrophosphate biosynthesis

Organism: Chenopodium quinoa
Source: MapMan bin assignment (MapMan store resource 546)

Coenzyme metabolism > thiamine pyrophosphate biosynthesis > pyrimidine moiety (2):
- aur62020099-ra
- aur62001683-ra

Coenzyme metabolism > thiamine pyrophosphate biosynthesis > thiazole moiety (4):
aur62015664-ra, aur62020539-ra, aur62035321-ra, aur62035928-ra

Coenzyme metabolism > thiamine pyrophosphate biosynthesis > bifunctional hydroxymethylpyrimidine kinase and thiamine-phosphate diphosphorylase (Th1) (2):
- aur62003134-ra
- aur62007953-ra

Coenzyme metabolism > thiamine pyrophosphate biosynthesis > thiamine monophosphate phosphatase (Th2) (2):
- aur62006985-ra
- aur62000632-ra

Coenzyme metabolism > thiamine pyrophosphate biosynthesis > thiamine diphosphokinase (2):
aur62008659-ra, aur62033109-ra

Coenzyme metabolism > thiamine pyrophosphate biosynthesis > thiamine diphosphate transporter (1):
aur62026346-ra

Identifier: 7.2
Parent bin: Coenzyme metabolism
Child terms with annotated genes: Coenzyme metabolism > thiamine pyrophosphate biosynthesis > pyrimidine moiety (2); Coenzyme metabolism > thiamine pyrophosphate biosynthesis > thiazole moiety (4); Coenzyme metabolism > thiamine pyrophosphate biosynthesis > bifunctional hydroxymethylpyrimidine kinase and thiamine-phosphate diphosphorylase (Th1) (2); Coenzyme metabolism > thiamine pyrophosphate biosynthesis > thiamine monophosphate phosphatase (Th2) (2); Coenzyme metabolism > thiamine pyrophosphate biosynthesis > thiamine diphosphokinase (2); Coenzyme metabolism > thiamine pyrophosphate biosynthesis > thiamine diphosphate transporter (1)
